Pathway: Lysine biosynthesis - Cloacibacterium normanense
KEGG pathway cnr00300
Organism: Cloacibacterium normanense (Prokaryotes > Bacteria > Bacteroidota > Cloacibacterium)
Genes are placed on KEGG's reference pathway by orthology. The organism may not use every step.
Only part of this genome's gene assignments is listed here.
Class: Metabolism > Amino acid metabolism

## Lysine biosynthesis, DAP dehydrogenase pathway, aspartate => lysine (module M00526, partly present)
1. L-Aspartate => 4-Phospho-L-aspartate. Reaction R00480.
2. 4-Phospho-L-aspartate => L-Aspartate 4-semialdehyde. Reaction R02291.
3. L-Aspartate 4-semialdehyde => (2S,4S)-4-Hydroxy-2,3,4,5-tetrahydrodipicolinate. L-Aspartate 4-semialdehyde + Pyruvate <=> (2S,4S)-4-Hydroxy-2,3,4,5-tetrahydrodipicolinate + H2O (R10147, EC 4.3.3.7). Catalysed by 4-hydroxy-tetrahydrodipicolinate synthase: EB819_02075.
4. (2S,4S)-4-Hydroxy-2,3,4,5-tetrahydrodipicolinate => 2,3,4,5-Tetrahydrodipicolinate. 2,3,4,5-Tetrahydrodipicolinate + NAD+ + H2O <=> (2S,4S)-4-Hydroxy-2,3,4,5-tetrahydrodipicolinate + NADH + H+ (R04198, EC 1.17.1.8). Catalysed by 4-hydroxy-tetrahydrodipicolinate reductase: dapB (EB819_02560). Alternatively: 2,3,4,5-Tetrahydrodipicolinate + NADP+ + H2O <=> (2S,4S)-4-Hydroxy-2,3,4,5-tetrahydrodipicolinate + NADPH + H+ (R04199, EC 1.17.1.8). Catalysed by 4-hydroxy-tetrahydrodipicolinate reductase: dapB.
5. 2,3,4,5-Tetrahydrodipicolinate => L-2-Amino-6-oxoheptanedioate. L-2-Amino-6-oxoheptanedioate <=> 2,3,4,5-Tetrahydrodipicolinate + H2O (R04336). Non-enzymatic.
6. L-2-Amino-6-oxoheptanedioate <=> meso-2,6-Diaminoheptanedioate. Reaction R02755.
7. meso-2,6-Diaminoheptanedioate => L-Lysine. meso-2,6-Diaminoheptanedioate <=> L-Lysine + CO2 (R00451, EC 4.1.1.20). Catalysed by diaminopimelate decarboxylase: lysA (EB819_10450).

## Further reactions
* N-Succinyl-2-L-amino-6-oxoheptanedioate <=> N-Succinyl-LL-2,6-diaminoheptanedioate. N-Succinyl-LL-2,6-diaminoheptanedioate + 2-Oxoglutarate <=> N-Succinyl-2-L-amino-6-oxoheptanedioate + L-Glutamate (R04475, EC 2.6.1.17). Catalysed by acetylornithine/N-succinyldiaminopimelate aminotransferase: EB819_03710, EB819_08850.
* UDP-N-acetylmuramoyl-L-alanyl-gamma-D-glutamyl-meso-2,6-diaminopimelate => UDP-N-acetylmuramoyl-L-alanyl-D-glutamyl-6-carboxy-L-lysyl-D-alanyl-D-alanine. ATP + UDP-N-acetylmuramoyl-L-alanyl-gamma-D-glutamyl-meso-2,6-diaminopimelate + D-Alanyl-D-alanine <=> ADP + Orthophosphate + UDP-N-acetylmuramoyl-L-alanyl-D-glutamyl-6-carboxy-L-lysyl-D-alanyl-D-alanine (R04617, EC 6.3.2.10). Catalysed by UDP-N-acetylmuramoyl-tripeptide--D-alanyl-D-alanine ligase: murF (EB819_02730).
* L-Homoserine <=> L-Aspartate 4-semialdehyde. L-Homoserine + NAD+ <=> L-Aspartate 4-semialdehyde + NADH + H+ (R01773, EC 1.1.1.3). Catalysed by homoserine dehydrogenase: EB819_12710.
* L-Homoserine <=> L-Aspartate 4-semialdehyde. L-Homoserine + NADP+ <=> L-Aspartate 4-semialdehyde + NADPH + H+ (R01775, EC 1.1.1.3). Catalysed by homoserine dehydrogenase: EB819_12710.
